L-phenylalanine biosynthesis in Marinobacter santoriniensis NKSG1

Class: Amino-acid biosynthesis. Proteins placed by automatic annotation (unreviewed entries).

Sub-pathway: phenylpyruvate from prephenate
Step 1 of 1: prephenate dehydratase (EC 4.2.1.51); chorismate mutase (EC 5.4.99.5). Genes: MSNKSG1_04451 (M7CWE4)
  prephenate + H(+) = 3-phenylpyruvate + CO2 + H2O [RHEA:21648]
  chorismate = prephenate [RHEA:13897]
